Glycerophospholipid metabolism in Allobosea thiooxidans

Class: Membrane lipid metabolism. Proteins placed by automatic annotation (unreviewed entries).

Member: glycerol-3-phosphate dehydrogenase [NAD(P)(+)] (EC 1.1.1.94); glycerol-3-phosphate dehydrogenase (NAD(+)) (EC 1.1.1.8). Genes: gpsA (ARD30_19290, A0A0Q3KGU7)
  sn-glycerol 3-phosphate + NAD(+) = dihydroxyacetone phosphate + NADH + H(+) [RHEA:11092]
  sn-glycerol 3-phosphate + NADP(+) = dihydroxyacetone phosphate + NADPH + H(+) [RHEA:11096]
